Organism: Samsonia erythrinae. Proteins placed by automatic annotation (unreviewed entries).

Sub-pathway: L-leucine from 3-methyl-2-oxobutanoate
Step 1 of 4: 2-isopropylmalate synthase (EC 2.3.3.13). Genes: leuA (EDC54_106130, A0A4R3VN16)
  3-methyl-2-oxobutanoate + acetyl-CoA + H2O = (2S)-2-isopropylmalate + CoA + H(+) [RHEA:21524]
Step 2 of 4: 3-isopropylmalate dehydratase (EC 4.2.1.33). Genes: leuD (EDC54_106133, A0A4R3VLK0), leuC (EDC54_106132, A0A4V2VT98)
  (2R,3S)-3-isopropylmalate = (2S)-2-isopropylmalate [RHEA:32287]
Step 3 of 4: 3-isopropylmalate dehydrogenase (EC 1.1.1.85). Genes: leuB (EDC54_106131, A0A4R3VNB3)
  (2R,3S)-3-isopropylmalate + NAD(+) = 4-methyl-2-oxopentanoate + CO2 + NADH [RHEA:32271]
Step 4 of 4: branched-chain-amino-acid transaminase (EC 2.6.1.42). Genes: ilvE (EDC54_10711, A0A4R3VL88)
  L-leucine + 2-oxoglutarate = 4-methyl-2-oxopentanoate + L-glutamate [RHEA:18321]
  L-valine + 2-oxoglutarate = 3-methyl-2-oxobutanoate + L-glutamate [RHEA:24813]
  L-isoleucine + 2-oxoglutarate = (S)-3-methyl-2-oxopentanoate + L-glutamate [RHEA:24801]

Pathway: L-leucine biosynthesis (amino-acid biosynthesis) in Samsonia erythrinae.
